MapMan bin: Vesicle trafficking > post-Golgi trafficking > clathrin coated vesicle (CCV) machinery > CCV plasma membrane detachment
Species: Chenopodium quinoa
Database: MapMan bin assignment (PLAZA 5.0)
Identifier: 22.3.1.9
Parent bin: Vesicle trafficking > post-Golgi trafficking > clathrin coated vesicle (CCV) machinery
Child terms with annotated genes: Vesicle trafficking > post-Golgi trafficking > clathrin coated vesicle (CCV) machinery > CCV plasma membrane detachment > dynamin (DRP2) (2)

Vesicle trafficking > post-Golgi trafficking > clathrin coated vesicle (CCV) machinery > CCV plasma membrane detachment > dynamin (DRP2) (2):
LOC110704031 LOC110687943
